Thiamine diphosphate biosynthesis in Pichia membranifaciens NRRL Y-2026

Class: Cofactor biosynthesis. Proteins placed by automatic annotation (unreviewed entries).

Sub-pathway: thiamine diphosphate from thiamine
Step 1 of 1: thiamine diphosphokinase (EC 2.7.6.2). Genes: PICMEDRAFT_74654 (A0A1E3NGD8)
  thiamine + ATP = thiamine diphosphate + AMP + H(+) [RHEA:11576]

Sub-pathway: thiamine phosphate from 4-amino-2-methyl-5-diphosphomethylpyrimidine and 4-methyl-5-(2-phosphoethyl)-thiazole
Step 1 of 1: thiamine phosphate synthase (EC 2.5.1.3); hydroxyethylthiazole kinase (EC 2.7.1.50). Genes: PICMEDRAFT_15342 (A0A1E3NMN1)
  4-methyl-5-(2-phosphooxyethyl)-thiazole + 4-amino-2-methyl-5-(diphosphooxymethyl)pyrimidine + H(+) = thiamine phosphate + diphosphate [RHEA:22328]
  2-[(2R,5Z)-2-carboxy-4-methylthiazol-5(2H)-ylidene]ethyl phosphate + 4-amino-2-methyl-5-(diphosphooxymethyl)pyrimidine + 2 H(+) = thiamine phosphate + CO2 + diphosphate [RHEA:47844]
  2-(2-carboxy-4-methylthiazol-5-yl)ethyl phosphate + 4-amino-2-methyl-5-(diphosphooxymethyl)pyrimidine + 2 H(+) = thiamine phosphate + CO2 + diphosphate [RHEA:47848]
  5-(2-hydroxyethyl)-4-methylthiazole + ATP = 4-methyl-5-(2-phosphooxyethyl)-thiazole + ADP + H(+) [RHEA:24212]

Not placed at a step:
Member. Genes: PICMEDRAFT_32687 (A0A1E3NNW7)
  N(6)-(pyridoxal phosphate)-L-lysyl-[4-amino-5-hydroxymethyl-2-methylpyrimidine phosphate synthase] + L-histidyl-[4-amino-5-hydroxymethyl-2-methylpyrimidine phosphate synthase] + 2 Fe(3+) + 4 H2O = L-lysyl-[4-amino-5-hydroxymethyl-2-methylpyrimidine phosphate synthase] + (2S)-2-amino-5-hydroxy-4-oxopentanoyl-[4-amino-5-hydroxymethyl-2-methylpyrimidine phosphate synthase] + 4-amino-2-methyl-5-(phosphooxymethyl)pyrimidine + 3-oxopropanoate + 2 Fe(2+) + 2 H(+) [RHEA:65756]
